Heme O biosynthesis in Streptomyces melanosporofaciens

Class: Porphyrin-containing compound metabolism. Proteins placed by automatic annotation (unreviewed entries).

Sub-pathway: heme O from protoheme
Step 1 of 1: heme o synthase (EC 2.5.1.141). Genes: ctaB (SAMN04490356_1352, A0A1H4LJZ7)
  heme b + (2E,6E)-farnesyl diphosphate + H2O = Fe(II)-heme o + diphosphate [RHEA:28070]
